G1 phase

Organism: Eragrostis curvula
Source: Plant Reactome R-ECU-9640760

Inferred computationally, by protein orthology, from the curated rice pathway; names of forms and residue numbers follow that pathway's proteins.

Part of: Mitosis

Steps (the source gives no order; links and order are inferred where one step's product is used by another):

Reaction 1: Activation of CDK-activating kinase
EJB05_35399 + EJB05_04641 → CAK:CycH-1
Takes place in: nucleoplasm
Where:
  CAK:CycH-1 = complex of EJB05_35399, EJB05_04641
Leads to: step 3

Reaction 2: Formation of partially active CDKA:CycD complex
EJB05_25419 + CycD → CDKA:CycD
Takes place in: nucleoplasm
Where:
  CycD = any of EJB05_42906, Homologues of CycD3-2, Homologues of CycD4-1, EJB05_48677
  Homologues of CycD3-2 = any of EJB05_44335, EJB05_44328
  Homologues of CycD4-1 = any of EJB05_43378, EJB05_43377
  CDKA:CycD = complex of EJB05_25419, CycD
Leads to: step 3, step 4

Reaction 3: Formation of active Phospho-CDKA:CycD complex
CDKA:CycD + ATP → Phospho-CDKA:CycD + ADP
Takes place in: nucleoplasm
Catalysed by: CAK:CycH-1, cyclin-dependent protein serine/threonine kinase activity (EC 2.7.11.22)
Where:
  Phospho-CDKA:CycD = complex of CycD, phospho-EJB05_25419
  phospho-EJB05_25419: with phosphorylated residue

Reaction 4: Inactivation of CDKA:CycD complex by binding of CDK inhibitors
KRP + CDKA:CycD → CDKA:CycD:KRP
Takes place in: nucleoplasm
Where:
  KRP = any of EJB05_20144, Homologues of KRP5
  Homologues of KRP5 = any of EJB05_08100, EJB05_08101
  CDKA:CycD:KRP = complex of KRP, CDKA:CycD

Members (12): EJB05_04641, EJB05_08100, EJB05_08101, EJB05_20144, EJB05_25419, EJB05_35399, EJB05_42906, EJB05_43377, EJB05_43378, EJB05_44328, EJB05_44335, EJB05_48677